Carbohydrate-active enzymes of one genome, by CAZy family (locus or protein name [GenBank protein]).
Glycoside Hydrolases (GH) in 42 proteins; GlycosylTransferases (GT) in 38 proteins; Carbohydrate Esterases (CE) in 6 proteins; Auxiliary Activitys (AA) in 1 proteins; Carbohydrate-Binding Modules (CBM) in 7 proteins

GH1 (9): ACRYLU_08190 [YAB83971.1]; ACRYLU_07065 [YAB83757.1]; ACRYLU_06710 [YAB83693.1]; ACRYLU_03465 [YAB85239.1]; ACRYLU_04210 [YAB85381.1]; ACRYLU_02075 [YAB85010.1]; ACRYLU_03450 [YAB85236.1]; ACRYLU_07230 [YAB83789.1]; ACRYLU_00835 [YAB84779.1]
GH2 (1): ACRYLU_10080 [YAB84328.1]
GH3 (1): ACRYLU_02260 [YAB85044.1]
GH8 (1): ACRYLU_06375 [YAB83633.1]
GH13 (5): ACRYLU_06090 [YAB83576.1]; ACRYLU_08230 [YAB83979.1]; ACRYLU_08225 [YAB83978.1]; ACRYLU_08240 [YAB85746.1]; ACRYLU_07245 [YAB83792.1]
GH20 (1): ACRYLU_07250 [YAB83793.1]
GH23 (1): ACRYLU_02980 [YAB85154.1]
GH25 (3): ACRYLU_05530 [YAB85630.1]; ACRYLU_01075 [YAB84825.1]; ACRYLU_09400 [YAB84207.1]
GH32 (1): ACRYLU_03395 [YAB85227.1]
GH38 (1): ACRYLU_07270 [YAB83797.1]
GH43 (1): ACRYLU_07315 [YAB83804.1]
GH43+CBM91 (1): ACRYLU_07340 [YAB83809.1]
GH65 (2): ACRYLU_08220 [YAB83977.1]; ACRYLU_02140 [YAB85022.1]
GH67 (1): ACRYLU_06365 [YAB83631.1]
GH73 (1): ACRYLU_06775 [YAB83706.1]
GH73+CBM50+CBM50+CBM50 (2): ACRYLU_02375 [YAB85064.1]; ACRYLU_01345 [YAB84874.1]
GH77 (1): ACRYLU_03580 [YAB85258.1]
GH85+CBM32 (1): ACRYLU_07240 [YAB83791.1]
GH92 (1): ACRYLU_07285 [YAB83799.1]
GH113 (1): ACRYLU_06735 [YAB83698.1]
GH125 (1): ACRYLU_07275 [YAB85741.1]
GH170 (2): ACRYLU_00815 [YAB84775.1]; ACRYLU_05480 [YAB85621.1]
GT1 (2): ACRYLU_00655 (PssD) (fragment) [YAB84744.1]; ACRYLU_00660 (fragment) [YAB84745.1]
GT2 (16): ACRYLU_00675 [YAB84748.1]; ACRYLU_01020 [YAB84814.1]; ACRYLU_07055 [YAB83755.1]; ACRYLU_01015 [YAB84813.1]; ACRYLU_05115 [YAB85551.1]; ACRYLU_01040 [YAB84818.1]; ACRYLU_03385 [YAB85225.1]; ACRYLU_01000 [YAB84811.1]; ACRYLU_01050 [YAB84820.1]; ACRYLU_03290 [YAB85208.1]; ACRYLU_00400 [YAB84696.1]; ACRYLU_04510 [YAB85437.1]; ACRYLU_06165 [YAB83591.1]; ACRYLU_01045 [YAB84819.1]; ACRYLU_01010 [YAB84812.1]; ACRYLU_00965 [YAB84804.1]
GT4 (7): ACRYLU_07045 (Asp1) [YAB83753.1]; ACRYLU_00980 [YAB84807.1]; ACRYLU_00960 (Cps2T) [YAB84803.1]; ACRYLU_10910 [YAB84486.1]; ACRYLU_10915 [YAB84487.1]; ACRYLU_07040 (Asp1) [YAB83752.1]; ACRYLU_00990 [YAB84809.1]
GT5 (1): ACRYLU_03595 (GlgA) [YAB85261.1]
GT28 (1): ACRYLU_07750 (MurG) [YAB83888.1]
GT32 (1): ACRYLU_00665 [YAB84746.1]
GT35 (1): ACRYLU_03600 [YAB85262.1]
GT51 (3): ACRYLU_10775 [YAB84460.1]; ACRYLU_02385 [YAB85700.1]; ACRYLU_01920 [YAB84981.1]
GT119 (3): ACRYLU_03235 [YAB85197.1]; ACRYLU_04660 [YAB85466.1]; ACRYLU_04610 [YAB85456.1]
GT125 (1): ACRYLU_00670 [YAB84747.1]
GTnc (2): ACRYLU_00995 (fragment) [YAB84810.1]; ACRYLU_02805 [YAB85126.1]
CE4 (3): ACRYLU_06370 [YAB83632.1]; ACRYLU_03295 [YAB85209.1]; ACRYLU_01415 [YAB84887.1]
CE7 (1): ACRYLU_06740 [YAB83699.1]
CE9 (1): ACRYLU_06635 (NagA) [YAB83678.1]
CE20 (1): ACRYLU_06395 [YAB83636.1]
AA10 (1): ACRYLU_09950 [YAB84303.1]
CBM34+GH13 (2): ACRYLU_08245 [YAB83981.1]; ACRYLU_03605 [YAB85263.1]
CBM48+GH13 (1): ACRYLU_00610 [YAB84735.1]

This is Lactococcus sp. KTH0-1S.